MapMan bin: Vesicle trafficking > post-Golgi trafficking > clathrin coated vesicle (CCV) machinery > CCV accessory factor activities > regulatory protein (MTV1)
Species: Tarenaya hassleriana
Database: MapMan bin assignment (PLAZA 5.0)
Identifier: 22.3.1.8.3
Parent bin: Vesicle trafficking > post-Golgi trafficking > clathrin coated vesicle (CCV) machinery > CCV accessory factor activities

Genes assigned to this bin (2):
- THA.LOC104810534
- THA.LOC104817968
